Protein sumoylation in Prunus yedoensis var. nudiflora

Class: Protein modification. Proteins placed by automatic annotation (unreviewed entries).

Other members. Genes: Pyn_26946 (A0A314UG14), Pyn_09392 (A0A314XGF4), Pyn_33128 (A0A314ZEL6)
